Organism: Homo sapiens
Modification: phosphorylation
Evidence: text mining, prediction, high-throughput screens or automatic expansion of pathway diagrams; not curated as such by hand; the effect may be indirect

Proteins and sites reported downstream:
PLN: Ser16 [REACH; PMID 28656205]; Thr17 [Sparser; PMID 19808314]
PTK2: Tyr397 [REACH; PMID 27458154]
TH: Ser62 [REACH; PMID 20025629]

Upstream protein: UTS2
Protein name: Urotensin-2